Organism: Streptomyces dioscori. Proteins placed by automatic annotation (unreviewed entries).

Sub-pathway: L-threonine from L-aspartate
Step 1 of 5: aspartate kinase (EC 2.7.2.4). Genes: C6Y14_20145 (A0A2P8Q5S4)
  L-aspartate + ATP = 4-phospho-L-aspartate + ADP [RHEA:23776]
Step 2 of 5: aspartate-semialdehyde dehydrogenase (EC 1.2.1.11). Genes: asd (C6Y14_20150, A0A2P8Q5U0), asd (C6Y14_10330, A0A2P8QB59)
  L-aspartate 4-semialdehyde + phosphate + NADP(+) = 4-phospho-L-aspartate + NADPH + H(+) [RHEA:24284]
Step 3 of 5: homoserine dehydrogenase (EC 1.1.1.3). Genes: C6Y14_37110 (A0A2P8PWU7)
  L-homoserine + NAD(+) = L-aspartate 4-semialdehyde + NADH + H(+) [RHEA:15757]
  L-homoserine + NADP(+) = L-aspartate 4-semialdehyde + NADPH + H(+) [RHEA:15761]
Step 4 of 5: homoserine kinase (EC 2.7.1.39). Genes: thrB (C6Y14_37100, A0A2P8PWJ4)
  L-homoserine + ATP = O-phospho-L-homoserine + ADP + H(+) [RHEA:13985]
Step 5 of 5: threonine synthase (EC 4.2.3.1). Genes: C6Y14_37105 (A0A2P8PWG7)
  O-phospho-L-homoserine + H2O = L-threonine + phosphate [RHEA:10840]

Pathway: L-threonine biosynthesis (amino-acid biosynthesis) in Streptomyces dioscori.
